Aminoacyl-tRNA biosynthesis - Megamonas hypermegale
KEGG pathway mhg00970
Organism: Megamonas hypermegale (Prokaryotes > Bacteria > other Bacillota > Megamonas)
Projected from a reference pathway through KEGG orthologs, so not all of it need apply to this organism.
Class: Genetic Information Processing > Translation

Reactions
  L-Alanine => L-Alanyl-tRNA. ATP + L-Alanine + tRNA(Ala) <=> AMP + Diphosphate + L-Alanyl-tRNA (R03038, EC 6.1.1.7). Catalysed by alanyl-tRNA synthetase: MHY_22930, MHY_22940.
  L-Arginine => L-Arginyl-tRNA(Arg). ATP + L-Arginine + tRNA(Arg) <=> AMP + Diphosphate + L-Arginyl-tRNA(Arg) (R03646, EC 6.1.1.19). Catalysed by arginyl-tRNA synthetase: MHY_18300.
  L-Asparaginyl-tRNA(Asn) => L-Aspartyl-tRNA(Asn). L-Asparaginyl-tRNA(Asn) + L-Glutamate + Orthophosphate + ADP <=> L-Aspartyl-tRNA(Asn) + L-Glutamine + ATP + H2O (R04212, EC 6.3.5.6). Catalysed by aspartyl-tRNA(Asn)/glutamyl-tRNA(Gln) amidotransferase subunit A: MHY_14900; aspartyl-tRNA(Asn)/glutamyl-tRNA(Gln) amidotransferase subunit C: MHY_14920.
  L-Glutamate => L-Glutamyl-tRNA(Gln). ATP + L-Glutamate + tRNA(Gln) <=> AMP + Diphosphate + L-Glutamyl-tRNA(Gln) (R03651, EC 6.1.1.24). Catalysed by nondiscriminating glutamyl-tRNA synthetase: MHY_25040.
  L-Glutamine => Glutaminyl-tRNA. ATP + L-Glutamine + tRNA(Gln) <=> AMP + Diphosphate + Glutaminyl-tRNA (R03652, EC 6.1.1.18). Catalysed by glutaminyl-tRNA synthetase: MHY_02830.
  Glutaminyl-tRNA => L-Glutamyl-tRNA(Gln). Glutaminyl-tRNA + L-Glutamate + Orthophosphate + ADP <=> L-Glutamyl-tRNA(Gln) + L-Glutamine + ATP + H2O (R03905, EC 6.3.5.7). Catalysed by aspartyl-tRNA(Asn)/glutamyl-tRNA(Gln) amidotransferase subunit A: MHY_14900; aspartyl-tRNA(Asn)/glutamyl-tRNA(Gln) amidotransferase subunit C: MHY_14920.
  Glycine => Glycyl-tRNA(Gly). ATP + Glycine + tRNA(Gly) <=> AMP + Diphosphate + Glycyl-tRNA(Gly) (R03654, EC 6.1.1.14). Catalysed by glycyl-tRNA synthetase alpha chain: MHY_12240.
  L-Histidine => L-Histidyl-tRNA(His). ATP + L-Histidine + tRNA(His) <=> AMP + Diphosphate + L-Histidyl-tRNA(His) (R03655, EC 6.1.1.21). Catalysed by histidyl-tRNA synthetase: MHY_17390.
  L-Leucine => L-Leucyl-tRNA. ATP + L-Leucine + tRNA(Leu) <=> AMP + Diphosphate + L-Leucyl-tRNA (R03657, EC 6.1.1.4). Catalysed by leucyl-tRNA synthetase: MHY_08640.
  L-Methionyl-tRNA + 10-Formyltetrahydrofolate <=> Tetrahydrofolate + N-Formylmethionyl-tRNA (R03940, EC 2.1.2.9). Catalysed by methionyl-tRNA formyltransferase: MHY_11540.
  L-Phenylalanine => L-Phenylalanyl-tRNA(Phe). ATP + L-Phenylalanine + tRNA(Phe) <=> AMP + Diphosphate + L-Phenylalanyl-tRNA(Phe) (R03660, EC 6.1.1.20). Catalysed by phenylalanyl-tRNA synthetase alpha chain: MHY_21430; phenylalanyl-tRNA synthetase beta chain: MHY_21440.
  L-Proline => L-Prolyl-tRNA(Pro). ATP + L-Proline + tRNA(Pro) <=> AMP + Diphosphate + L-Prolyl-tRNA(Pro) (R03661, EC 6.1.1.15). Catalysed by prolyl-tRNA synthetase: MHY_14600.
  L-Serine => L-Seryl-tRNA(Ser). ATP + L-Serine + tRNA(Ser) <=> AMP + Diphosphate + L-Seryl-tRNA(Ser) (R03662, EC 6.1.1.11). Catalysed by seryl-tRNA synthetase: MHY_04820.
  L-Threonine => L-Threonyl-tRNA(Thr). ATP + L-Threonine + tRNA(Thr) <=> AMP + Diphosphate + L-Threonyl-tRNA(Thr) (R03663, EC 6.1.1.3). Catalysed by threonyl-tRNA synthetase: MHY_15960.
  L-Tryptophan => L-Tryptophanyl-tRNA(Trp). ATP + L-Tryptophan + tRNA(Trp) <=> AMP + Diphosphate + L-Tryptophanyl-tRNA(Trp) (R03664, EC 6.1.1.2). Catalysed by tryptophanyl-tRNA synthetase: MHY_11660.
  L-Valine => L-Valyl-tRNA(Val). ATP + L-Valine + tRNA(Val) <=> AMP + Diphosphate + L-Valyl-tRNA(Val) (R03665, EC 6.1.1.9). Catalysed by valyl-tRNA synthetase: MHY_07540.
  L-Aspartate => L-Aspartyl-tRNA(Asp). tRNA(Asp) + L-Aspartate + ATP <=> L-Aspartyl-tRNA(Asp) + Diphosphate + AMP (R05577, EC 6.1.1.12). Catalysed by aspartyl-tRNA synthetase: MHY_17380.
  L-Glutamate => L-Glutamyl-tRNA(Glu). tRNA(Glu) + L-Glutamate + ATP <=> L-Glutamyl-tRNA(Glu) + Diphosphate + AMP (R05578, EC 6.1.1.17, 6.1.1.24). Catalysed by glutamyl-tRNA synthetase: MHY_25040.
  L-Serine => L-Seryl-tRNA(Sec). ATP + L-Serine + tRNA(Sec) <=> AMP + Diphosphate + L-Seryl-tRNA(Sec) (R08218, EC 6.1.1.11). Catalysed by seryl-tRNA synthetase: MHY_04820.

Other genes on the map
  MHY_T_29740: MHY_T_29740 [K14218]
  MHY_T_29270: MHY_T_29270 [K14219]
  MHY_T_29290: MHY_T_29290 [K14219]
  MHY_T_29310: MHY_T_29310 [K14219]
  MHY_T_29450: MHY_T_29450 [K14219]
  MHY_T_29530: MHY_T_29530 [K14219]
  MHY_T_29330: MHY_T_29330 [K14220]
  MHY_T_29340: MHY_T_29340 [K14220]
  MHY_T_29490: MHY_T_29490 [K14221]
  MHY_T_29600: MHY_T_29600 [K14221]
  MHY_T_29440: MHY_T_29440 [K14222]
  MHY_T_29260: MHY_T_29260 [K14223]
  MHY_T_29360: MHY_T_29360 [K14223]
  MHY_T_29380: MHY_T_29380 [K14224]
  MHY_T_29470: MHY_T_29470 [K14224]
  MHY_T_29670: MHY_T_29670 [K14224]
  MHY_T_29400: MHY_T_29400 [K14225]
  MHY_T_29410: MHY_T_29410 [K14225]
  MHY_T_29420: MHY_T_29420 [K14225]
  MHY_T_29430: MHY_T_29430 [K14225]
  MHY_T_29630: MHY_T_29630 [K14225]
  MHY_T_29690: MHY_T_29690 [K14226]
  MHY_T_29640: MHY_T_29640 [K14228]
  MHY_T_29650: MHY_T_29650 [K14228]
  MHY_T_29660: MHY_T_29660 [K14228]
  MHY_T_29680: MHY_T_29680 [K14228]
  MHY_T_29730: MHY_T_29730 [K14228]
  MHY_T_29280: MHY_T_29280 [K14229]
  MHY_T_29370: MHY_T_29370 [K14229]
  MHY_T_29460: MHY_T_29460 [K14229]
  MHY_T_29350: MHY_T_29350 [K14230]
  MHY_T_29570: MHY_T_29570 [K14230]
  MHY_T_29590: MHY_T_29590 [K14230]
  MHY_T_29500: MHY_T_29500 [K14231]
  MHY_T_29610: MHY_T_29610 [K14231]
  MHY_T_29540: MHY_T_29540 [K14232]
  MHY_T_29250: MHY_T_29250 [K14233]
  MHY_T_29520: MHY_T_29520 [K14233]
  MHY_T_29550: MHY_T_29550 [K14233]
  MHY_T_29710: MHY_T_29710 [K14233]
  MHY_T_29560: MHY_T_29560 [K14234]
  MHY_T_29580: MHY_T_29580 [K14234]
  MHY_T_29620: MHY_T_29620 [K14234]
  MHY_T_29720: MHY_T_29720 [K14234]
  MHY_T_29700: MHY_T_29700 [K14235]
  MHY_T_29300: MHY_T_29300 [K14236]
  MHY_T_29320: MHY_T_29320 [K14236]
  MHY_T_29390: MHY_T_29390 [K14237]
  MHY_T_29480: MHY_T_29480 [K14237]
  MHY_T_29510: MHY_T_29510 [K14237]
